L-lysine biosynthesis via DAP pathway in Paraburkholderia caballeronis

Class: Amino-acid biosynthesis. Proteins placed by automatic annotation (unreviewed entries).

Sub-pathway: (S)-tetrahydrodipicolinate from L-aspartate
Step 1 of 4: aspartate kinase (EC 2.7.2.4). Genes: SAMN05192542_105378 (A0A1H7N8M0)
  L-aspartate + ATP = 4-phospho-L-aspartate + ADP [RHEA:23776]
Step 2 of 4: aspartate-semialdehyde dehydrogenase (EC 1.2.1.11). Genes: asd (SAMN05192542_10443, A0A1H7KTP9)
  L-aspartate 4-semialdehyde + phosphate + NADP(+) = 4-phospho-L-aspartate + NADPH + H(+) [RHEA:24284]
Step 3 of 4: 4-hydroxy-tetrahydrodipicolinate synthase (EC 4.3.3.7). Genes: dapA (SAMN05192542_105337, A0A1H7N5L5), dapA (SAMN05192542_11678, A0A1H7TTQ9)
  L-aspartate 4-semialdehyde + pyruvate = (2S,4S)-4-hydroxy-2,3,4,5-tetrahydrodipicolinate + H2O + H(+) [RHEA:34171]
Step 4 of 4: 4-hydroxy-tetrahydrodipicolinate reductase (EC 1.17.1.8). Genes: dapB (SAMN05192542_102529, A0A1H7I232)
  (S)-2,3,4,5-tetrahydrodipicolinate + NAD(+) + H2O = (2S,4S)-4-hydroxy-2,3,4,5-tetrahydrodipicolinate + NADH + H(+) [RHEA:35323]
  (S)-2,3,4,5-tetrahydrodipicolinate + NADP(+) + H2O = (2S,4S)-4-hydroxy-2,3,4,5-tetrahydrodipicolinate + NADPH + H(+) [RHEA:35331]

Sub-pathway: LL-2,6-diaminopimelate from (S)-tetrahydrodipicolinate (succinylase route)
Step 1 of 3: 2,3,4,5-tetrahydropyridine-2,6-dicarboxylate N-succinyltransferase (EC 2.3.1.117). Genes: dapD (SAMN05192542_105430, A0A1H7NBY8)
  (S)-2,3,4,5-tetrahydrodipicolinate + succinyl-CoA + H2O = (S)-2-succinylamino-6-oxoheptanedioate + CoA [RHEA:17325]
Step 3 of 3: succinyl-diaminopimelate desuccinylase (EC 3.5.1.18). Genes: dapE (SAMN05192542_105428, A0A1H7NDA2)
  N-succinyl-(2S,6S)-2,6-diaminopimelate + H2O = (2S,6S)-2,6-diaminopimelate + succinate [RHEA:22608]

Sub-pathway: DL-2,6-diaminopimelate from LL-2,6-diaminopimelate
Step 1 of 1: diaminopimelate epimerase (EC 5.1.1.7). Genes: dapF (SAMN05192542_102251, A0A1H7HF15)
  (2S,6S)-2,6-diaminopimelate = meso-2,6-diaminopimelate [RHEA:15393]

Sub-pathway: L-lysine from DL-2,6-diaminopimelate
Step 1 of 1: diaminopimelate decarboxylase (EC 4.1.1.20). Genes: lysA (SAMN05192542_12141, A0A1H7UXR4)
  meso-2,6-diaminopimelate + H(+) = L-lysine + CO2 [RHEA:15101]
